ecHumanGEM_batch (ecModels, model): Transport reactions (part 17 of 33)
Organism: Homo sapiens
8141 reactions and 608 genes.

3840. (No4)
   4.6296e-05 prot_P16671 [cytosol] + pmet_HMR_0304 [extracellular] -> mead acid [cytosol]
   Genes: CD36

3841. (No5)
   4.6296e-05 prot_Q5K4L6 [cytosol] + pmet_HMR_0304 [extracellular] -> mead acid [cytosol]
   Genes: SLC27A3

3842. (No6)
   4.6296e-05 prot_P12104 [cytosol] + pmet_HMR_0304 [extracellular] -> mead acid [cytosol]
   Genes: FABP2

3843. (No7)
   4.6296e-05 prot_P07148 [cytosol] + pmet_HMR_0304 [extracellular] -> mead acid [cytosol]
   Genes: FABP1

3844. (No8)
   4.6296e-05 prot_O15540 [cytosol] + pmet_HMR_0304 [extracellular] -> mead acid [cytosol]
   Genes: FABP7

3845. (No9)
   4.6296e-05 prot_Q01469 [cytosol] + pmet_HMR_0304 [extracellular] -> mead acid [cytosol]
   Genes: FABP5

3846. (No10)
   4.6296e-05 prot_Q6P1M0 [cytosol] + pmet_HMR_0304 [extracellular] -> mead acid [cytosol]
   Genes: SLC27A4

3847. (No11)
   4.6296e-05 prot_P51161 [cytosol] + pmet_HMR_0304 [extracellular] -> mead acid [cytosol]
   Genes: FABP6

3848. (No12)
   4.6296e-05 prot_P15090 [cytosol] + pmet_HMR_0304 [extracellular] -> mead acid [cytosol]
   Genes: FABP4

3849. (No13)
   4.6296e-05 prot_A6NFH5 [cytosol] + pmet_HMR_0304 [extracellular] -> mead acid [cytosol]
   Genes: FABP12

3850. (No14)
   4.6296e-05 prot_Q0Z7S8 [cytosol] + pmet_HMR_0304 [extracellular] -> mead acid [cytosol]
   Genes: FABP9

3851. HMR_9783
   myristic acid [lysosome] -> myristic acid [cytosol]

3852. HMR_0198
   ATP [cytosol] + H2O [cytosol] + myristic acid [cytosol] -> ADP [cytosol] + H+ [cytosol] + myristic acid [extracellular] + Pi [cytosol]
   Genes: ABCA1

3853. Uptake of Hexadecanoate
   ATP [cytosol] + CoA [cytosol] + myristic acid [extracellular] -> AMP [cytosol] + myristoyl-CoA [cytosol] + PPi [cytosol]

3854. (arm)
   myristic acid -> pmet_HMR_0195  (extracellular)
   Genes: SLC27A6 or FABP3 or SLC27A1 or CD36 or SLC27A3 or FABP2 or FABP1 or FABP7 or FABP5 or SLC27A4 or FABP6 or FABP4 or FABP12 or FABP9

3855. (No1)
   4.6296e-05 prot_Q9Y2P4 [cytosol] + pmet_HMR_0195 [extracellular] -> myristic acid [cytosol]
   Genes: SLC27A6

3856. (No2)
   4.6296e-05 prot_P05413 [cytosol] + pmet_HMR_0195 [extracellular] -> myristic acid [cytosol]
   Genes: FABP3

3857. (No3)
   4.6296e-05 prot_Q6PCB7 [cytosol] + pmet_HMR_0195 [extracellular] -> myristic acid [cytosol]
   Genes: SLC27A1

3858. (No4)
   4.6296e-05 prot_P16671 [cytosol] + pmet_HMR_0195 [extracellular] -> myristic acid [cytosol]
   Genes: CD36

3859. (No5)
   4.6296e-05 prot_Q5K4L6 [cytosol] + pmet_HMR_0195 [extracellular] -> myristic acid [cytosol]
   Genes: SLC27A3

3860. (No6)
   4.6296e-05 prot_P12104 [cytosol] + pmet_HMR_0195 [extracellular] -> myristic acid [cytosol]
   Genes: FABP2

3861. (No7)
   4.6296e-05 prot_P07148 [cytosol] + pmet_HMR_0195 [extracellular] -> myristic acid [cytosol]
   Genes: FABP1

3862. (No8)
   4.6296e-05 prot_O15540 [cytosol] + pmet_HMR_0195 [extracellular] -> myristic acid [cytosol]
   Genes: FABP7

3863. (No9)
   4.6296e-05 prot_Q01469 [cytosol] + pmet_HMR_0195 [extracellular] -> myristic acid [cytosol]
   Genes: FABP5

3864. (No10)
   4.6296e-05 prot_Q6P1M0 [cytosol] + pmet_HMR_0195 [extracellular] -> myristic acid [cytosol]
   Genes: SLC27A4

3865. (No11)
   4.6296e-05 prot_P51161 [cytosol] + pmet_HMR_0195 [extracellular] -> myristic acid [cytosol]
   Genes: FABP6

3866. (No12)
   4.6296e-05 prot_P15090 [cytosol] + pmet_HMR_0195 [extracellular] -> myristic acid [cytosol]
   Genes: FABP4

3867. (No13)
   4.6296e-05 prot_A6NFH5 [cytosol] + pmet_HMR_0195 [extracellular] -> myristic acid [cytosol]
   Genes: FABP12

3868. (No14)
   4.6296e-05 prot_Q0Z7S8 [cytosol] + pmet_HMR_0195 [extracellular] -> myristic acid [cytosol]
   Genes: FABP9

3869. HMR_9784
   nervonic acid [lysosome] -> nervonic acid [cytosol]

3870. HMR_0339
   ATP [cytosol] + H2O [cytosol] + nervonic acid [cytosol] -> ADP [cytosol] + H+ [cytosol] + nervonic acid [extracellular] + Pi [cytosol]
   Genes: ABCA1

3871. (arm)
   nervonic acid -> pmet_HMR_0336  (extracellular)
   Genes: SLC27A6 or FABP3 or SLC27A1 or CD36 or SLC27A3 or FABP2 or FABP1 or FABP7 or FABP5 or SLC27A4 or FABP6 or FABP4 or FABP12 or FABP9

3872. (No1)
   4.6296e-05 prot_Q9Y2P4 [cytosol] + pmet_HMR_0336 [extracellular] -> nervonic acid [cytosol]
   Genes: SLC27A6

3873. (No2)
   4.6296e-05 prot_P05413 [cytosol] + pmet_HMR_0336 [extracellular] -> nervonic acid [cytosol]
   Genes: FABP3

3874. (No3)
   4.6296e-05 prot_Q6PCB7 [cytosol] + pmet_HMR_0336 [extracellular] -> nervonic acid [cytosol]
   Genes: SLC27A1

3875. (No4)
   4.6296e-05 prot_P16671 [cytosol] + pmet_HMR_0336 [extracellular] -> nervonic acid [cytosol]
   Genes: CD36

3876. (No5)
   4.6296e-05 prot_Q5K4L6 [cytosol] + pmet_HMR_0336 [extracellular] -> nervonic acid [cytosol]
   Genes: SLC27A3

3877. (No6)
   4.6296e-05 prot_P12104 [cytosol] + pmet_HMR_0336 [extracellular] -> nervonic acid [cytosol]
   Genes: FABP2

3878. (No7)
   4.6296e-05 prot_P07148 [cytosol] + pmet_HMR_0336 [extracellular] -> nervonic acid [cytosol]
   Genes: FABP1

3879. (No8)
   4.6296e-05 prot_O15540 [cytosol] + pmet_HMR_0336 [extracellular] -> nervonic acid [cytosol]
   Genes: FABP7

3880. (No9)
   4.6296e-05 prot_Q01469 [cytosol] + pmet_HMR_0336 [extracellular] -> nervonic acid [cytosol]
   Genes: FABP5

3881. (No10)
   4.6296e-05 prot_Q6P1M0 [cytosol] + pmet_HMR_0336 [extracellular] -> nervonic acid [cytosol]
   Genes: SLC27A4

3882. (No11)
   4.6296e-05 prot_P51161 [cytosol] + pmet_HMR_0336 [extracellular] -> nervonic acid [cytosol]
   Genes: FABP6

3883. (No12)
   4.6296e-05 prot_P15090 [cytosol] + pmet_HMR_0336 [extracellular] -> nervonic acid [cytosol]
   Genes: FABP4

3884. (No13)
   4.6296e-05 prot_A6NFH5 [cytosol] + pmet_HMR_0336 [extracellular] -> nervonic acid [cytosol]
   Genes: FABP12

3885. (No14)
   4.6296e-05 prot_Q0Z7S8 [cytosol] + pmet_HMR_0336 [extracellular] -> nervonic acid [cytosol]
   Genes: FABP9

3886. (arm)
   Na+ + nervonic acid -> pmet_HMR_8947  (extracellular)
   Genes: SLC27A6 or SLC27A1 or SLC27A3 or SLC27A4

3887. (No1)
   4.6296e-05 prot_Q9Y2P4 [cytosol] + pmet_HMR_8947 [extracellular] -> Na+ [cytosol] + nervonic acid [cytosol]
   Genes: SLC27A6

3888. (No2)
   4.6296e-05 prot_Q6PCB7 [cytosol] + pmet_HMR_8947 [extracellular] -> Na+ [cytosol] + nervonic acid [cytosol]
   Genes: SLC27A1

3889. (No3)
   4.6296e-05 prot_Q5K4L6 [cytosol] + pmet_HMR_8947 [extracellular] -> Na+ [cytosol] + nervonic acid [cytosol]
   Genes: SLC27A3

3890. (No4)
   4.6296e-05 prot_Q6P1M0 [cytosol] + pmet_HMR_8947 [extracellular] -> Na+ [cytosol] + nervonic acid [cytosol]
   Genes: SLC27A4

3891. Transport of 15-Tetracosenoate, Diffusion (arm)
   ATP [cytosol] + H2O [cytosol] + nervonic acid [extracellular] -> pmet_NRVNCABCt [cytosol]
   Genes: SLC27A5 or SLC27A6 or SLC27A1 or SLC27A2 or SLC27A3 or SLC27A4

3892. Transport of 15-Tetracosenoate, Diffusion (No1)
   4.6296e-05 prot_Q9Y2P5 + pmet_NRVNCABCt -> ADP + H+ + nervonic acid + Pi  (cytosol)
   Genes: SLC27A5

3893. Transport of 15-Tetracosenoate, Diffusion (No2)
   4.6296e-05 prot_Q9Y2P4 + pmet_NRVNCABCt -> ADP + H+ + nervonic acid + Pi  (cytosol)
   Genes: SLC27A6

3894. Transport of 15-Tetracosenoate, Diffusion (No3)
   4.6296e-05 prot_Q6PCB7 + pmet_NRVNCABCt -> ADP + H+ + nervonic acid + Pi  (cytosol)
   Genes: SLC27A1

3895. Transport of 15-Tetracosenoate, Diffusion (No4)
   4.6296e-05 prot_O14975 + pmet_NRVNCABCt -> ADP + H+ + nervonic acid + Pi  (cytosol)
   Genes: SLC27A2

3896. Transport of 15-Tetracosenoate, Diffusion (No5)
   4.6296e-05 prot_Q5K4L6 + pmet_NRVNCABCt -> ADP + H+ + nervonic acid + Pi  (cytosol)
   Genes: SLC27A3

3897. Transport of 15-Tetracosenoate, Diffusion (No6)
   4.6296e-05 prot_Q6P1M0 + pmet_NRVNCABCt -> ADP + H+ + nervonic acid + Pi  (cytosol)
   Genes: SLC27A4

3898. HMR_9785
   nonadecylic acid [lysosome] -> nonadecylic acid [cytosol]

3899. HMR 0281
   ATP [cytosol] + H2O [cytosol] + nonadecylic acid [cytosol] -> ADP [cytosol] + H+ [cytosol] + nonadecylic acid [extracellular] + Pi [cytosol]
   Genes: ABCA1

3900. (arm)
   nonadecylic acid -> pmet_HMR_0278  (extracellular)
   Genes: SLC27A6 or FABP3 or SLC27A1 or CD36 or SLC27A3 or FABP2 or FABP1 or FABP7 or FABP5 or SLC27A4 or FABP6 or FABP4 or FABP12 or FABP9

3901. (No1)
   4.6296e-05 prot_Q9Y2P4 [cytosol] + pmet_HMR_0278 [extracellular] -> nonadecylic acid [cytosol]
   Genes: SLC27A6

3902. (No2)
   4.6296e-05 prot_P05413 [cytosol] + pmet_HMR_0278 [extracellular] -> nonadecylic acid [cytosol]
   Genes: FABP3

3903. (No3)
   4.6296e-05 prot_Q6PCB7 [cytosol] + pmet_HMR_0278 [extracellular] -> nonadecylic acid [cytosol]
   Genes: SLC27A1

3904. (No4)
   4.6296e-05 prot_P16671 [cytosol] + pmet_HMR_0278 [extracellular] -> nonadecylic acid [cytosol]
   Genes: CD36

3905. (No5)
   4.6296e-05 prot_Q5K4L6 [cytosol] + pmet_HMR_0278 [extracellular] -> nonadecylic acid [cytosol]
   Genes: SLC27A3

3906. (No6)
   4.6296e-05 prot_P12104 [cytosol] + pmet_HMR_0278 [extracellular] -> nonadecylic acid [cytosol]
   Genes: FABP2

3907. (No7)
   4.6296e-05 prot_P07148 [cytosol] + pmet_HMR_0278 [extracellular] -> nonadecylic acid [cytosol]
   Genes: FABP1

3908. (No8)
   4.6296e-05 prot_O15540 [cytosol] + pmet_HMR_0278 [extracellular] -> nonadecylic acid [cytosol]
   Genes: FABP7

3909. (No9)
   4.6296e-05 prot_Q01469 [cytosol] + pmet_HMR_0278 [extracellular] -> nonadecylic acid [cytosol]
   Genes: FABP5

3910. (No10)
   4.6296e-05 prot_Q6P1M0 [cytosol] + pmet_HMR_0278 [extracellular] -> nonadecylic acid [cytosol]
   Genes: SLC27A4

3911. (No11)
   4.6296e-05 prot_P51161 [cytosol] + pmet_HMR_0278 [extracellular] -> nonadecylic acid [cytosol]
   Genes: FABP6

3912. (No12)
   4.6296e-05 prot_P15090 [cytosol] + pmet_HMR_0278 [extracellular] -> nonadecylic acid [cytosol]
   Genes: FABP4

3913. (No13)
   4.6296e-05 prot_A6NFH5 [cytosol] + pmet_HMR_0278 [extracellular] -> nonadecylic acid [cytosol]
   Genes: FABP12

3914. (No14)
   4.6296e-05 prot_Q0Z7S8 [cytosol] + pmet_HMR_0278 [extracellular] -> nonadecylic acid [cytosol]
   Genes: FABP9

3915. HMR_9786
   oleate [lysosome] -> oleate [cytosol]

3916. HMR_9787
   omega-3-arachidonic acid [lysosome] -> omega-3-arachidonic acid [cytosol]

3917. HMR 0359
   ATP [cytosol] + H2O [cytosol] + omega-3-arachidonic acid [cytosol] -> ADP [cytosol] + H+ [cytosol] + omega-3-arachidonic acid [extracellular] + Pi [cytosol]
   Genes: ABCA1

3918. (arm)
   omega-3-arachidonic acid -> pmet_HMR_0356  (extracellular)
   Genes: SLC27A6 or FABP3 or SLC27A1 or CD36 or SLC27A3 or FABP2 or FABP1 or FABP7 or FABP5 or SLC27A4 or FABP6 or FABP4 or FABP12 or FABP9

3919. (No1)
   4.6296e-05 prot_Q9Y2P4 [cytosol] + pmet_HMR_0356 [extracellular] -> omega-3-arachidonic acid [cytosol]
   Genes: SLC27A6

3920. (No2)
   4.6296e-05 prot_P05413 [cytosol] + pmet_HMR_0356 [extracellular] -> omega-3-arachidonic acid [cytosol]
   Genes: FABP3

3921. (No3)
   4.6296e-05 prot_Q6PCB7 [cytosol] + pmet_HMR_0356 [extracellular] -> omega-3-arachidonic acid [cytosol]
   Genes: SLC27A1

3922. (No4)
   4.6296e-05 prot_P16671 [cytosol] + pmet_HMR_0356 [extracellular] -> omega-3-arachidonic acid [cytosol]
   Genes: CD36

3923. (No5)
   4.6296e-05 prot_Q5K4L6 [cytosol] + pmet_HMR_0356 [extracellular] -> omega-3-arachidonic acid [cytosol]
   Genes: SLC27A3

3924. (No6)
   4.6296e-05 prot_P12104 [cytosol] + pmet_HMR_0356 [extracellular] -> omega-3-arachidonic acid [cytosol]
   Genes: FABP2

3925. (No7)
   4.6296e-05 prot_P07148 [cytosol] + pmet_HMR_0356 [extracellular] -> omega-3-arachidonic acid [cytosol]
   Genes: FABP1

3926. (No8)
   4.6296e-05 prot_O15540 [cytosol] + pmet_HMR_0356 [extracellular] -> omega-3-arachidonic acid [cytosol]
   Genes: FABP7

3927. (No9)
   4.6296e-05 prot_Q01469 [cytosol] + pmet_HMR_0356 [extracellular] -> omega-3-arachidonic acid [cytosol]
   Genes: FABP5

3928. (No10)
   4.6296e-05 prot_Q6P1M0 [cytosol] + pmet_HMR_0356 [extracellular] -> omega-3-arachidonic acid [cytosol]
   Genes: SLC27A4

3929. (No11)
   4.6296e-05 prot_P51161 [cytosol] + pmet_HMR_0356 [extracellular] -> omega-3-arachidonic acid [cytosol]
   Genes: FABP6

3930. (No12)
   4.6296e-05 prot_P15090 [cytosol] + pmet_HMR_0356 [extracellular] -> omega-3-arachidonic acid [cytosol]
   Genes: FABP4

3931. (No13)
   4.6296e-05 prot_A6NFH5 [cytosol] + pmet_HMR_0356 [extracellular] -> omega-3-arachidonic acid [cytosol]
   Genes: FABP12

3932. (No14)
   4.6296e-05 prot_Q0Z7S8 [cytosol] + pmet_HMR_0356 [extracellular] -> omega-3-arachidonic acid [cytosol]
   Genes: FABP9

3933. HMR_9788
   palmitate [lysosome] -> palmitate [cytosol]

3934. HMR_9789
   palmitolate [lysosome] -> palmitolate [cytosol]

3935. HMR_9790
   pentadecylic acid [lysosome] -> pentadecylic acid [cytosol]

3936. HMR 0215
   ATP [cytosol] + H2O [cytosol] + pentadecylic acid [cytosol] -> ADP [cytosol] + H+ [cytosol] + pentadecylic acid [extracellular] + Pi [cytosol]
   Genes: ABCA1

3937. (arm)
   pentadecylic acid -> pmet_HMR_0212  (extracellular)
   Genes: SLC27A6 or FABP3 or SLC27A1 or CD36 or SLC27A3 or FABP2 or FABP1 or FABP7 or FABP5 or SLC27A4 or FABP6 or FABP4 or FABP12 or FABP9

3938. (No1)
   4.6296e-05 prot_Q9Y2P4 [cytosol] + pmet_HMR_0212 [extracellular] -> pentadecylic acid [cytosol]
   Genes: SLC27A6

3939. (No2)
   4.6296e-05 prot_P05413 [cytosol] + pmet_HMR_0212 [extracellular] -> pentadecylic acid [cytosol]
   Genes: FABP3

3940. (No3)
   4.6296e-05 prot_Q6PCB7 [cytosol] + pmet_HMR_0212 [extracellular] -> pentadecylic acid [cytosol]
   Genes: SLC27A1

3941. (No4)
   4.6296e-05 prot_P16671 [cytosol] + pmet_HMR_0212 [extracellular] -> pentadecylic acid [cytosol]
   Genes: CD36

3942. (No5)
   4.6296e-05 prot_Q5K4L6 [cytosol] + pmet_HMR_0212 [extracellular] -> pentadecylic acid [cytosol]
   Genes: SLC27A3

3943. (No6)
   4.6296e-05 prot_P12104 [cytosol] + pmet_HMR_0212 [extracellular] -> pentadecylic acid [cytosol]
   Genes: FABP2

3944. (No7)
   4.6296e-05 prot_P07148 [cytosol] + pmet_HMR_0212 [extracellular] -> pentadecylic acid [cytosol]
   Genes: FABP1

3945. (No8)
   4.6296e-05 prot_O15540 [cytosol] + pmet_HMR_0212 [extracellular] -> pentadecylic acid [cytosol]
   Genes: FABP7

3946. (No9)
   4.6296e-05 prot_Q01469 [cytosol] + pmet_HMR_0212 [extracellular] -> pentadecylic acid [cytosol]
   Genes: FABP5

3947. (No10)
   4.6296e-05 prot_Q6P1M0 [cytosol] + pmet_HMR_0212 [extracellular] -> pentadecylic acid [cytosol]
   Genes: SLC27A4

3948. (No11)
   4.6296e-05 prot_P51161 [cytosol] + pmet_HMR_0212 [extracellular] -> pentadecylic acid [cytosol]
   Genes: FABP6

3949. (No12)
   4.6296e-05 prot_P15090 [cytosol] + pmet_HMR_0212 [extracellular] -> pentadecylic acid [cytosol]
   Genes: FABP4

3950. (No13)
   4.6296e-05 prot_A6NFH5 [cytosol] + pmet_HMR_0212 [extracellular] -> pentadecylic acid [cytosol]
   Genes: FABP12

3951. (No14)
   4.6296e-05 prot_Q0Z7S8 [cytosol] + pmet_HMR_0212 [extracellular] -> pentadecylic acid [cytosol]
   Genes: FABP9

3952. HMR_9791
   physeteric acid [lysosome] -> physeteric acid [cytosol]

3953. HMR 0211
   ATP [cytosol] + H2O [cytosol] + physeteric acid [cytosol] -> ADP [cytosol] + H+ [cytosol] + physeteric acid [extracellular] + Pi [cytosol]
   Genes: ABCA1

3954. (arm)
   physeteric acid -> pmet_HMR_0208  (extracellular)
   Genes: SLC27A6 or FABP3 or SLC27A1 or CD36 or SLC27A3 or FABP2 or FABP1 or FABP7 or FABP5 or SLC27A4 or FABP6 or FABP4 or FABP12 or FABP9

3955. (No1)
   4.6296e-05 prot_Q9Y2P4 [cytosol] + pmet_HMR_0208 [extracellular] -> physeteric acid [cytosol]
   Genes: SLC27A6

3956. (No2)
   4.6296e-05 prot_P05413 [cytosol] + pmet_HMR_0208 [extracellular] -> physeteric acid [cytosol]
   Genes: FABP3

3957. (No3)
   4.6296e-05 prot_Q6PCB7 [cytosol] + pmet_HMR_0208 [extracellular] -> physeteric acid [cytosol]
   Genes: SLC27A1

3958. (No4)
   4.6296e-05 prot_P16671 [cytosol] + pmet_HMR_0208 [extracellular] -> physeteric acid [cytosol]
   Genes: CD36

3959. (No5)
   4.6296e-05 prot_Q5K4L6 [cytosol] + pmet_HMR_0208 [extracellular] -> physeteric acid [cytosol]
   Genes: SLC27A3

3960. (No6)
   4.6296e-05 prot_P12104 [cytosol] + pmet_HMR_0208 [extracellular] -> physeteric acid [cytosol]
   Genes: FABP2

3961. (No7)
   4.6296e-05 prot_P07148 [cytosol] + pmet_HMR_0208 [extracellular] -> physeteric acid [cytosol]
   Genes: FABP1

3962. (No8)
   4.6296e-05 prot_O15540 [cytosol] + pmet_HMR_0208 [extracellular] -> physeteric acid [cytosol]
   Genes: FABP7

3963. (No9)
   4.6296e-05 prot_Q01469 [cytosol] + pmet_HMR_0208 [extracellular] -> physeteric acid [cytosol]
   Genes: FABP5

3964. (No10)
   4.6296e-05 prot_Q6P1M0 [cytosol] + pmet_HMR_0208 [extracellular] -> physeteric acid [cytosol]
   Genes: SLC27A4

3965. (No11)
   4.6296e-05 prot_P51161 [cytosol] + pmet_HMR_0208 [extracellular] -> physeteric acid [cytosol]
   Genes: FABP6

3966. (No12)
   4.6296e-05 prot_P15090 [cytosol] + pmet_HMR_0208 [extracellular] -> physeteric acid [cytosol]
   Genes: FABP4

3967. (No13)
   4.6296e-05 prot_A6NFH5 [cytosol] + pmet_HMR_0208 [extracellular] -> physeteric acid [cytosol]
   Genes: FABP12

3968. (No14)
   4.6296e-05 prot_Q0Z7S8 [cytosol] + pmet_HMR_0208 [extracellular] -> physeteric acid [cytosol]
   Genes: FABP9

3969. HMR_9792
   stearate [lysosome] -> stearate [cytosol]

3970. HMR 0253
   ATP [cytosol] + H2O [cytosol] + stearate [cytosol] -> ADP [cytosol] + H+ [cytosol] + Pi [cytosol] + stearate [extracellular]
   Genes: ABCA1

3971. Uptake of Octadecanoate (N-C18:0), EC 6.2.1.3
   ATP [cytosol] + CoA [cytosol] + stearate [extracellular] -> AMP [cytosol] + PPi [cytosol] + stearoyl-CoA [cytosol]

3972. Fatty Acid Intracellular Transport, EC 2.4.99.7
   stearoyl-CoA [cytosol] -> stearoyl-CoA [peroxisome]

3973. Fatty Acid Intracellular Transport (reversible), EC 2.4.99.7
   stearoyl-CoA [peroxisome] -> stearoyl-CoA [cytosol]

3974. Transport of Stearoyl Coenzyme A from Cytosol to Peroxisomes
   ATP [cytosol] + H2O [cytosol] + stearoyl-CoA [cytosol] -> ADP [cytosol] + H+ [cytosol] + Pi [cytosol] + stearoyl-CoA [peroxisome]
   Genes: ABCD1

3975. (arm)
   stearate -> pmet_HMR_0248  (extracellular)
   Genes: SLC27A6 or FABP3 or SLC27A1 or CD36 or SLC27A3 or FABP2 or FABP1 or FABP7 or FABP5 or SLC27A4 or FABP6 or FABP4 or FABP12 or FABP9

3976. (No1)
   4.6296e-05 prot_Q9Y2P4 [cytosol] + pmet_HMR_0248 [extracellular] -> stearate [cytosol]
   Genes: SLC27A6

3977. (No2)
   4.6296e-05 prot_P05413 [cytosol] + pmet_HMR_0248 [extracellular] -> stearate [cytosol]
   Genes: FABP3

3978. (No3)
   4.6296e-05 prot_Q6PCB7 [cytosol] + pmet_HMR_0248 [extracellular] -> stearate [cytosol]
   Genes: SLC27A1

3979. (No4)
   4.6296e-05 prot_P16671 [cytosol] + pmet_HMR_0248 [extracellular] -> stearate [cytosol]
   Genes: CD36

3980. (No5)
   4.6296e-05 prot_Q5K4L6 [cytosol] + pmet_HMR_0248 [extracellular] -> stearate [cytosol]
   Genes: SLC27A3

3981. (No6)
   4.6296e-05 prot_P12104 [cytosol] + pmet_HMR_0248 [extracellular] -> stearate [cytosol]
   Genes: FABP2

3982. (No7)
   4.6296e-05 prot_P07148 [cytosol] + pmet_HMR_0248 [extracellular] -> stearate [cytosol]
   Genes: FABP1

3983. (No8)
   4.6296e-05 prot_O15540 [cytosol] + pmet_HMR_0248 [extracellular] -> stearate [cytosol]
   Genes: FABP7

3984. (No9)
   4.6296e-05 prot_Q01469 [cytosol] + pmet_HMR_0248 [extracellular] -> stearate [cytosol]
   Genes: FABP5

3985. (No10)
   4.6296e-05 prot_Q6P1M0 [cytosol] + pmet_HMR_0248 [extracellular] -> stearate [cytosol]
   Genes: SLC27A4

3986. (No11)
   4.6296e-05 prot_P51161 [cytosol] + pmet_HMR_0248 [extracellular] -> stearate [cytosol]
   Genes: FABP6

3987. (No12)
   4.6296e-05 prot_P15090 [cytosol] + pmet_HMR_0248 [extracellular] -> stearate [cytosol]
   Genes: FABP4

3988. (No13)
   4.6296e-05 prot_A6NFH5 [cytosol] + pmet_HMR_0248 [extracellular] -> stearate [cytosol]
   Genes: FABP12

3989. (No14)
   4.6296e-05 prot_Q0Z7S8 [cytosol] + pmet_HMR_0248 [extracellular] -> stearate [cytosol]
   Genes: FABP9

3990. (arm)
   Na+ + stearate -> pmet_HMR_8941  (extracellular)
   Genes: SLC27A6 or SLC27A1 or SLC27A3 or SLC27A4

3991. (No1)
   4.6296e-05 prot_Q9Y2P4 [cytosol] + pmet_HMR_8941 [extracellular] -> Na+ [cytosol] + stearate [cytosol]
   Genes: SLC27A6

3992. (No2)
   4.6296e-05 prot_Q6PCB7 [cytosol] + pmet_HMR_8941 [extracellular] -> Na+ [cytosol] + stearate [cytosol]
   Genes: SLC27A1

3993. (No3)
   4.6296e-05 prot_Q5K4L6 [cytosol] + pmet_HMR_8941 [extracellular] -> Na+ [cytosol] + stearate [cytosol]
   Genes: SLC27A3

3994. (No4)
   4.6296e-05 prot_Q6P1M0 [cytosol] + pmet_HMR_8941 [extracellular] -> Na+ [cytosol] + stearate [cytosol]
   Genes: SLC27A4

3995. HMR_9794
   tricosanoic acid [lysosome] -> tricosanoic acid [cytosol]

3996. HMR 0329
   ATP [cytosol] + H2O [cytosol] + tricosanoic acid [cytosol] -> ADP [cytosol] + H+ [cytosol] + Pi [cytosol] + tricosanoic acid [extracellular]
   Genes: ABCA1

3997. (arm)
   tricosanoic acid -> pmet_HMR_0326  (extracellular)
   Genes: SLC27A6 or FABP3 or SLC27A1 or CD36 or SLC27A3 or FABP2 or FABP1 or FABP7 or FABP5 or SLC27A4 or FABP6 or FABP4 or FABP12 or FABP9

3998. (No1)
   4.6296e-05 prot_Q9Y2P4 [cytosol] + pmet_HMR_0326 [extracellular] -> tricosanoic acid [cytosol]
   Genes: SLC27A6

3999. (No2)
   4.6296e-05 prot_P05413 [cytosol] + pmet_HMR_0326 [extracellular] -> tricosanoic acid [cytosol]
   Genes: FABP3

4000. (No3)
   4.6296e-05 prot_Q6PCB7 [cytosol] + pmet_HMR_0326 [extracellular] -> tricosanoic acid [cytosol]
   Genes: SLC27A1

4001. (No4)
   4.6296e-05 prot_P16671 [cytosol] + pmet_HMR_0326 [extracellular] -> tricosanoic acid [cytosol]
   Genes: CD36

4002. (No5)
   4.6296e-05 prot_Q5K4L6 [cytosol] + pmet_HMR_0326 [extracellular] -> tricosanoic acid [cytosol]
   Genes: SLC27A3

4003. (No6)
   4.6296e-05 prot_P12104 [cytosol] + pmet_HMR_0326 [extracellular] -> tricosanoic acid [cytosol]
   Genes: FABP2

4004. (No7)
   4.6296e-05 prot_P07148 [cytosol] + pmet_HMR_0326 [extracellular] -> tricosanoic acid [cytosol]
   Genes: FABP1

4005. (No8)
   4.6296e-05 prot_O15540 [cytosol] + pmet_HMR_0326 [extracellular] -> tricosanoic acid [cytosol]
   Genes: FABP7

4006. (No9)
   4.6296e-05 prot_Q01469 [cytosol] + pmet_HMR_0326 [extracellular] -> tricosanoic acid [cytosol]
   Genes: FABP5

4007. (No10)
   4.6296e-05 prot_Q6P1M0 [cytosol] + pmet_HMR_0326 [extracellular] -> tricosanoic acid [cytosol]
   Genes: SLC27A4

4008. (No11)
   4.6296e-05 prot_P51161 [cytosol] + pmet_HMR_0326 [extracellular] -> tricosanoic acid [cytosol]
   Genes: FABP6

4009. (No12)
   4.6296e-05 prot_P15090 [cytosol] + pmet_HMR_0326 [extracellular] -> tricosanoic acid [cytosol]
   Genes: FABP4

4010. (No13)
   4.6296e-05 prot_A6NFH5 [cytosol] + pmet_HMR_0326 [extracellular] -> tricosanoic acid [cytosol]
   Genes: FABP12

4011. (No14)
   4.6296e-05 prot_Q0Z7S8 [cytosol] + pmet_HMR_0326 [extracellular] -> tricosanoic acid [cytosol]
   Genes: FABP9

4012. HMR_9795
   tridecylic acid [lysosome] -> tridecylic acid [cytosol]

4013. HMR 0194
   ATP [cytosol] + H2O [cytosol] + tridecylic acid [cytosol] -> ADP [cytosol] + H+ [cytosol] + Pi [cytosol] + tridecylic acid [extracellular]
   Genes: ABCA1

4014. (arm)
   tridecylic acid -> pmet_HMR_0191  (extracellular)
   Genes: SLC27A6 or FABP3 or SLC27A1 or CD36 or SLC27A3 or FABP2 or FABP1 or FABP7 or FABP5 or SLC27A4 or FABP6 or FABP4 or FABP12 or FABP9

4015. (No1)
   4.6296e-05 prot_Q9Y2P4 [cytosol] + pmet_HMR_0191 [extracellular] -> tridecylic acid [cytosol]
   Genes: SLC27A6

4016. (No2)
   4.6296e-05 prot_P05413 [cytosol] + pmet_HMR_0191 [extracellular] -> tridecylic acid [cytosol]
   Genes: FABP3

4017. (No3)
   4.6296e-05 prot_Q6PCB7 [cytosol] + pmet_HMR_0191 [extracellular] -> tridecylic acid [cytosol]
   Genes: SLC27A1

4018. (No4)
   4.6296e-05 prot_P16671 [cytosol] + pmet_HMR_0191 [extracellular] -> tridecylic acid [cytosol]
   Genes: CD36

4019. (No5)
   4.6296e-05 prot_Q5K4L6 [cytosol] + pmet_HMR_0191 [extracellular] -> tridecylic acid [cytosol]
   Genes: SLC27A3

4020. (No6)
   4.6296e-05 prot_P12104 [cytosol] + pmet_HMR_0191 [extracellular] -> tridecylic acid [cytosol]
   Genes: FABP2

4021. (No7)
   4.6296e-05 prot_P07148 [cytosol] + pmet_HMR_0191 [extracellular] -> tridecylic acid [cytosol]
   Genes: FABP1

4022. (No8)
   4.6296e-05 prot_O15540 [cytosol] + pmet_HMR_0191 [extracellular] -> tridecylic acid [cytosol]
   Genes: FABP7

4023. (No9)
   4.6296e-05 prot_Q01469 [cytosol] + pmet_HMR_0191 [extracellular] -> tridecylic acid [cytosol]
   Genes: FABP5

4024. (No10)
   4.6296e-05 prot_Q6P1M0 [cytosol] + pmet_HMR_0191 [extracellular] -> tridecylic acid [cytosol]
   Genes: SLC27A4

4025. (No11)
   4.6296e-05 prot_P51161 [cytosol] + pmet_HMR_0191 [extracellular] -> tridecylic acid [cytosol]
   Genes: FABP6

4026. (No12)
   4.6296e-05 prot_P15090 [cytosol] + pmet_HMR_0191 [extracellular] -> tridecylic acid [cytosol]
   Genes: FABP4

4027. (No13)
   4.6296e-05 prot_A6NFH5 [cytosol] + pmet_HMR_0191 [extracellular] -> tridecylic acid [cytosol]
   Genes: FABP12

4028. (No14)
   4.6296e-05 prot_Q0Z7S8 [cytosol] + pmet_HMR_0191 [extracellular] -> tridecylic acid [cytosol]
   Genes: FABP9

4029. HMR_9796
   ximenic acid [lysosome] -> ximenic acid [cytosol]

4030. HMR 0347
   ATP [cytosol] + H2O [cytosol] + ximenic acid [cytosol] -> ADP [cytosol] + H+ [cytosol] + Pi [cytosol] + ximenic acid [extracellular]
   Genes: ABCA1

4031. (arm)
   ximenic acid -> pmet_HMR_0344  (extracellular)
   Genes: SLC27A6 or FABP3 or SLC27A1 or CD36 or SLC27A3 or FABP2 or FABP1 or FABP7 or FABP5 or SLC27A4 or FABP6 or FABP4 or FABP12 or FABP9

4032. (No1)
   4.6296e-05 prot_Q9Y2P4 [cytosol] + pmet_HMR_0344 [extracellular] -> ximenic acid [cytosol]
   Genes: SLC27A6

4033. (No2)
   4.6296e-05 prot_P05413 [cytosol] + pmet_HMR_0344 [extracellular] -> ximenic acid [cytosol]
   Genes: FABP3

4034. (No3)
   4.6296e-05 prot_Q6PCB7 [cytosol] + pmet_HMR_0344 [extracellular] -> ximenic acid [cytosol]
   Genes: SLC27A1

4035. (No4)
   4.6296e-05 prot_P16671 [cytosol] + pmet_HMR_0344 [extracellular] -> ximenic acid [cytosol]
   Genes: CD36

4036. (No5)
   4.6296e-05 prot_Q5K4L6 [cytosol] + pmet_HMR_0344 [extracellular] -> ximenic acid [cytosol]
   Genes: SLC27A3

4037. (No6)
   4.6296e-05 prot_P12104 [cytosol] + pmet_HMR_0344 [extracellular] -> ximenic acid [cytosol]
   Genes: FABP2

4038. (No7)
   4.6296e-05 prot_P07148 [cytosol] + pmet_HMR_0344 [extracellular] -> ximenic acid [cytosol]
   Genes: FABP1

4039. (No8)
   4.6296e-05 prot_O15540 [cytosol] + pmet_HMR_0344 [extracellular] -> ximenic acid [cytosol]
   Genes: FABP7

4040. (No9)
   4.6296e-05 prot_Q01469 [cytosol] + pmet_HMR_0344 [extracellular] -> ximenic acid [cytosol]
   Genes: FABP5

4041. (No10)
   4.6296e-05 prot_Q6P1M0 [cytosol] + pmet_HMR_0344 [extracellular] -> ximenic acid [cytosol]
   Genes: SLC27A4

4042. (No11)
   4.6296e-05 prot_P51161 [cytosol] + pmet_HMR_0344 [extracellular] -> ximenic acid [cytosol]
   Genes: FABP6

4043. (No12)
   4.6296e-05 prot_P15090 [cytosol] + pmet_HMR_0344 [extracellular] -> ximenic acid [cytosol]
   Genes: FABP4

4044. (No13)
   4.6296e-05 prot_A6NFH5 [cytosol] + pmet_HMR_0344 [extracellular] -> ximenic acid [cytosol]
   Genes: FABP12

4045. (No14)
   4.6296e-05 prot_Q0Z7S8 [cytosol] + pmet_HMR_0344 [extracellular] -> ximenic acid [cytosol]
   Genes: FABP9

4046. HMR_0717
   CMP [cytosol] -> CMP [Golgi apparatus]

4047. HMR_0732
   CoA [cytosol] -> CoA [Golgi apparatus]

4048. HMR_4892
   H2O [cytosol] -> H2O [Golgi apparatus]

4049. HMR_4902
   O2 [cytosol] -> O2 [Golgi apparatus]

4050. HMR 4955
   disialyl-T antigen [Golgi apparatus] -> disialyl-T antigen [cytosol]

4051. HMR 7173
   disialyl-T antigen [cytosol] -> disialyl-T antigen [extracellular]

4052. (reversible)
   disialyl-T antigen [extracellular] -> disialyl-T antigen [cytosol]

4053. HMR_6578
   ATP [cytosol] -> ATP [Golgi apparatus]
   Genes: ARCN1 or COPE or COPA or COPB1 or COPG2 or COPG1 or COPB2

4054. HMR_7201
   Xyl-L-Ser [endoplasmic reticulum] -> Xyl-L-Ser [Golgi apparatus]

4055. HMR 7437
   sialyl-Tn antigen [Golgi apparatus] -> sialyl-Tn antigen [cytosol]

4056. HMR 7184
   sialyl-Tn antigen [cytosol] -> sialyl-Tn antigen [extracellular]

4057. (reversible)
   sialyl-Tn antigen [extracellular] -> sialyl-Tn antigen [cytosol]

4058. HMR_7694
   H+ [cytosol] + K+ [Golgi apparatus] -> H+ [Golgi apparatus] + K+ [cytosol]
   Genes: SLC9A7 or SLC9A8

4059. HMR_7695
   H+ [cytosol] + Na+ [Golgi apparatus] -> H+ [Golgi apparatus] + Na+ [cytosol]
   Genes: SLC9A7 or SLC9A8

4060. HMR_7743
   GDP [cytosol] + H+ [cytosol] -> GDP [Golgi apparatus] + H+ [Golgi apparatus]
   Genes: KPNA6 or XPO7 or XPO6

4061. HMR_7793
   H+ [cytosol] -> H+ [Golgi apparatus]

4062. HMR_8673
   CO2 [cytosol] -> CO2 [Golgi apparatus]

4063. HMR_8793
   PAP [Golgi apparatus] -> PAP [cytosol]

4064. HMR_8834
   Pi [Golgi apparatus] -> Pi [cytosol]

4065. HMR_8920
   mannose [Golgi apparatus] -> mannose [cytosol]

4066. HMR_9664
   1,2-diacylglycerol-LD-TAG pool [Golgi apparatus] -> 1,2-diacylglycerol-LD-TAG pool [cytosol]

4067. HMR 9665
   AMP [Golgi apparatus] -> AMP [cytosol]

4068. HMR_9666
   phosphatidate-LD-PC pool [Golgi apparatus] -> phosphatidate-LD-PC pool [cytosol]

4069. phosphatidate-LD-PC pool transport(Cytosol to Mitochondria)
   phosphatidate-LD-PC pool [cytosol] -> phosphatidate-LD-PC pool [mitochondria]

4070. phosphatidate-LD-PC pool transport(Cytosol to Mitochondria) (reversible)
   phosphatidate-LD-PC pool [mitochondria] -> phosphatidate-LD-PC pool [cytosol]

4071. HMR 7182
   G00032 [Golgi apparatus] -> G00032 [extracellular]

4072. HMR 7330
   G00022 [Golgi apparatus] -> G00022 [extracellular]

4073. HMR_7307
   (alpha-D-mannosyl)8-beta-D-mannosyl-diacetylchitobiosyl-L-asparagine (protein) [endoplasmic reticulum] -> (alpha-D-mannosyl)8-beta-D-mannosyl-diacetylchitobiosyl-L-asparagine (protein) [Golgi apparatus]

4074. HMR_1240
   10,11-dihydro-20-trihydroxy-LTB4 [endoplasmic reticulum] -> 10,11-dihydro-20-trihydroxy-LTB4 [cytosol]

4075. HMR_1269
   10,11-dihydro-LTB4-CoA [cytosol] -> 10,11-dihydro-LTB4-CoA [endoplasmic reticulum]

4076. HMR_4846
   AMP [cytosol] + ATP [endoplasmic reticulum] -> AMP [endoplasmic reticulum] + ATP [cytosol]

4077. HMR_4883
   H2O [cytosol] -> H2O [endoplasmic reticulum]

4078. HMR_4894
   O2 [cytosol] -> O2 [endoplasmic reticulum]

4079. HMR_4913
   CoA [cytosol] -> CoA [endoplasmic reticulum]

4080. HMR_4917
   CO2 [cytosol] -> CO2 [endoplasmic reticulum]

4081. HMR_4941
   CMP [cytosol] -> CMP [endoplasmic reticulum]

4082. HMR_5012
   N-acetyl-D-mannosamine [endoplasmic reticulum] -> N-acetyl-D-mannosamine [extracellular]

4083. HMR_5245
   VLDL [endoplasmic reticulum] -> VLDL [extracellular]

4084. (arm)
   VLDL -> pmet_HMR_0006  (extracellular)
   Genes: MGLL or ABHD12 or SDC1 or HSPG2 or ABHD6 or LPL or GPIHBP1

4085. (No1)
   0.00024582 prot_Q99685 [cytosol] + pmet_HMR_0006 [extracellular] -> 10385 TAG-VLDL pool [extracellular] + VLDL remnant [extracellular]
   Genes: MGLL

4086. Triacylglycerol Transport, EC 3.1.6.2
   TAG-VLDL pool [extracellular] -> TAG-VLDL pool [cytosol]

4087. Export of Triglyceride
   TAG-VLDL pool [cytosol] -> TAG-VLDL pool [extracellular]

4088. (No1)
   H2O [extracellular] + TAG-VLDL pool [extracellular] + 4.2735e-08 prot_P06858 [cytosol] -> 1,2-diacylglycerol-VLDL pool [extracellular] + fatty acid-VLDL pool [extracellular]
   Genes: LPL

4089. (No1)
   1,2-diacylglycerol-VLDL pool [extracellular] + H2O [extracellular] + 4.2735e-08 prot_P06858 [cytosol] -> 1-acylglycerol-VLDL pool [extracellular] + fatty acid-VLDL pool [extracellular]
   Genes: LPL

4090. HMR_0009
   1-acylglycerol-VLDL pool [extracellular] -> 1-acylglycerol-VLDL pool [cytosol]

4091. TAG-VLDL pool transport (Cytosol to Endoplasmic reticulum)
   TAG-VLDL pool [cytosol] -> TAG-VLDL pool [endoplasmic reticulum]

4092. TAG-VLDL pool transport (Cytosol to Endoplasmic reticulum) (reversible)
   TAG-VLDL pool [endoplasmic reticulum] -> TAG-VLDL pool [cytosol]

4093. Triacylglycerol Transport (reversible), EC 3.1.6.2
   TAG-VLDL pool [cytosol] -> TAG-VLDL pool [extracellular]

4094. HMR_5241
   VLDL remnant [extracellular] -> VLDL remnant [lysosome]
   Genes: LDLR

4095. (No2)
   0.00024582 prot_Q8N2K0 [cytosol] + pmet_HMR_0006 [extracellular] -> 10385 TAG-VLDL pool [extracellular] + VLDL remnant [extracellular]
   Genes: ABHD12

4096. (No3)
   4.2735e-08 prot_P18827 [cytosol] + pmet_HMR_0006 [extracellular] -> 10385 TAG-VLDL pool [extracellular] + VLDL remnant [extracellular]
   Genes: SDC1

4097. (No4)
   4.2735e-08 prot_P98160 [cytosol] + pmet_HMR_0006 [extracellular] -> 10385 TAG-VLDL pool [extracellular] + VLDL remnant [extracellular]
   Genes: HSPG2

4098. (No5)
   0.00024582 prot_Q9BV23 [cytosol] + pmet_HMR_0006 [extracellular] -> 10385 TAG-VLDL pool [extracellular] + VLDL remnant [extracellular]
   Genes: ABHD6

4099. (No6)
   4.2735e-08 prot_P06858 [cytosol] + pmet_HMR_0006 [extracellular] -> 10385 TAG-VLDL pool [extracellular] + VLDL remnant [extracellular]
   Genes: LPL

4100. (No7)
   4.2735e-08 prot_Q8IV16 [cytosol] + pmet_HMR_0006 [extracellular] -> 10385 TAG-VLDL pool [extracellular] + VLDL remnant [extracellular]
   Genes: GPIHBP1

4101. HMR_5342
   H+ [cytosol] + Pi [cytosol] -> H+ [endoplasmic reticulum] + Pi [endoplasmic reticulum]
   Genes: SLC17A7 or SLC17A3

4102. HMR_5347
   PPi [cytosol] -> PPi [endoplasmic reticulum]

4103. HMR_6387
   Na+ [cytosol] + Pi [cytosol] -> Na+ [endoplasmic reticulum] + Pi [endoplasmic reticulum]

4104. HMR_6388
   Pi [endoplasmic reticulum] + PPi [cytosol] -> Pi [cytosol] + PPi [endoplasmic reticulum]

4105. HMR_6430
   13-carboxy-alpha-tocotrienol [endoplasmic reticulum] -> 13-carboxy-alpha-tocotrienol [cytosol]

4106. HMR_6431
   13-carboxy-alpha-tocotrienol [cytosol] -> 13-carboxy-alpha-tocotrienol [mitochondria]

4107. HMR_6445
   13-carboxy-gamma-tocotrienol [endoplasmic reticulum] -> 13-carboxy-gamma-tocotrienol [cytosol]

4108. HMR_6446
   13-carboxy-gamma-tocotrienol [cytosol] -> 13-carboxy-gamma-tocotrienol [mitochondria]

4109. HMR_6480
   13-carboxy-alpha-tocopherol [endoplasmic reticulum] -> 13-carboxy-alpha-tocopherol [cytosol]

4110. HMR_6481
   13-carboxy-alpha-tocopherol [cytosol] -> 13-carboxy-alpha-tocopherol [mitochondria]

4111. HMR 7257
   dolichyl-phosphate [endoplasmic reticulum] -> dolichyl-phosphate [cytosol]

4112. HMR_7272
   dolichyl-phosphate-D-mannose [cytosol] -> dolichyl-phosphate-D-mannose [endoplasmic reticulum]

4113. HMR_7273
   G00006 [cytosol] -> G00006 [endoplasmic reticulum]

4114. HMR_7766
   SAM [cytosol] -> SAM [endoplasmic reticulum]

4115. HMR_7768
   SAH [cytosol] -> SAH [endoplasmic reticulum]

4116. HMR_7772
   NAD+ [endoplasmic reticulum] -> NAD+ [cytosol]

4117. HMR_7776
   NADH [cytosol] -> NADH [endoplasmic reticulum]

4118. HMR_7778
   NADP+ [endoplasmic reticulum] -> NADP+ [cytosol]

4119. HMR_7780
   NADPH [cytosol] -> NADPH [endoplasmic reticulum]

4120. HMR_7784
   AMP [cytosol] -> AMP [endoplasmic reticulum]

4121. HMR_7789
   FADH2 [cytosol] -> FADH2 [endoplasmic reticulum]

4122. HMR_7791
   FAD [endoplasmic reticulum] -> FAD [cytosol]

4123. HMR_8030
   N6,N6,N6-trimethyl-L-lysine [endoplasmic reticulum] -> N6,N6,N6-trimethyl-L-lysine [cytosol]

4124. Transport of N6, N6, N6-Trimethyl-L-Lysine, Diffusion
   N6,N6,N6-trimethyl-L-lysine [cytosol] -> N6,N6,N6-trimethyl-L-lysine [extracellular]

4125. Transport of N6, N6, N6-Trimethyl-L-Lysine, Diffusion (reversible)
   N6,N6,N6-trimethyl-L-lysine [extracellular] -> N6,N6,N6-trimethyl-L-lysine [cytosol]

4126. HMR_8347
   L-gulono-1,4-lactone [cytosol] -> L-gulono-1,4-lactone [endoplasmic reticulum]

4127. HMR_8351
   L-gulonate [endoplasmic reticulum] -> L-gulonate [cytosol]

4128. HMR_8382
   glucosaminyl-acylphosphatidylinositol [cytosol] -> glucosaminyl-acylphosphatidylinositol [endoplasmic reticulum]

4129. HMR_8715
   retinoyl-glucuronide [endoplasmic reticulum] -> retinoyl-glucuronide [cytosol]

4130. HMR_8714
   retinoyl-glucuronide [cytosol] -> retinoyl-glucuronide [extracellular]

4131. HMR_8719
   13-cis-retinoyl-glucuronide [endoplasmic reticulum] -> 13-cis-retinoyl-glucuronide [cytosol]

4132. HMR_8718
   13-cis-retinoyl-glucuronide [cytosol] -> 13-cis-retinoyl-glucuronide [extracellular]

4133. HMR_8919
   mannose [endoplasmic reticulum] -> mannose [cytosol]

4134. HMR 9625
   1,2-diacylglycerol-LD-PE pool [endoplasmic reticulum] -> 1,2-diacylglycerol-LD-PE pool [cytosol]

4135. HMR_9724
   phosphatidate-LD-PC pool [endoplasmic reticulum] -> phosphatidate-LD-PC pool [cytosol]

4136. 5-Hydroxy-L-Tryptophan Secretion via Secretory Vesicle (ATP Driven), EC 1.13.11.52
   5-hydroxy-L-tryptophan [cytosol] + ATP [cytosol] + H2O [cytosol] -> 5-hydroxy-L-tryptophan [extracellular] + ADP [cytosol] + H+ [cytosol] + Pi [cytosol]
   Genes: SLC18A1 or SLC18A2

4137. Beta-Tocopherol (Vit. E) Transport
   Beta-Tocopherol [extracellular] -> Beta-Tocopherol [cytosol]

4138. CO2 Nuclear Transport via Diffusion
   CO2 [nucleus] -> CO2 [cytosol]

4139. Transport of Diacylglycerol, Endoplasmatic Reticulum, EC 3.5.4.4
   1,2-diacylglycerol-LD-TAG pool [endoplasmic reticulum] -> 1,2-diacylglycerol-LD-TAG pool [cytosol]

4140. Transport of Guanosine-5'-Diphosphate, EC 2.1.2.10
   GDP [cytosol] -> GDP [Golgi apparatus]

4141. Secretion of L-Glycerate, EC 1.2.3.5
   (S)-Glycerate [cytosol] -> (S)-Glycerate [extracellular]

4142. H Transporter, Endoplasmic Reticulum
   H+ [cytosol] -> H+ [endoplasmic reticulum]

4143. H Transporter, Peroxisome
   H+ [cytosol] -> H+ [peroxisome]

4144. Lactose Transport from Golgi to Extracellular (Via Vesicle), EC 1.14.13.9
   lactose [Golgi apparatus] -> lactose [extracellular]